Organism: Halomicronema hongdechloris C2206, genome GCF_002075285.3 (Cyanobacteriota); 9 of 11 orthologous groups of one pathway present.

- PrsA, Phosphoribosylpyrophosphate synthetase (COG0462; EC 2.7.6.1): XM38_RS15040 (WP_187329566.1, 329 aa)
- HisG, ATP phosphoribosyltransferase (COG0040; EC 2.4.2.17): XM38_RS20620 (WP_315862240.1, 219 aa)
- HisI2, Phosphoribosyl-ATP pyrophosphohydrolase (COG0140; EC 3.6.1.31): XM38_RS23455 (WP_080811748.1, 216 aa)
- HisI1, Phosphoribosyl-AMP cyclohydrolase (COG0139; EC 3.5.4.19): XM38_RS22405 (WP_080811932.1, 161 aa), XM38_RS23455 (WP_080811748.1, 216 aa)
- HisA, Phosphoribosylformimino-5-aminoimidazole carboxamide ribonucleotide (ProFAR) isomerase (COG0106; EC 5.3.1.16): XM38_RS08820 (WP_088429551.1, 256 aa)
- HisF, Imidazole glycerol-phosphate, synthase subunit (COG0107; EC 4.3.2.10): XM38_RS01570 (WP_080810701.1, 255 aa)
- HisH, Imidazole glycerol-phosphate synthase, glutamine amidotransferase subunit (COG0118; EC 4.3.2.10): XM38_RS15165 (WP_080804769.1, 214 aa)
- HisB2, Imidazole glycerol-phosphate dehydratase (COG0131; EC 4.2.1.19): XM38_RS16785 (WP_088430474.1, 216 aa)
- HisD, Histidinol dehydrogenase (COG0141; EC 1.1.1.23): XM38_RS17765 (WP_080809830.1, 435 aa)
Not found in this genome: HisB1/GmhB (COG0241), HIS2 (COG1387)

Pathway or system: Histidine biosynthesis.
